Protoporphyrin-IX biosynthesis in Haplochromis burtoni

Class: Porphyrin-containing compound metabolism. Proteins placed by automatic annotation (unreviewed entries).

Sub-pathway: 5-aminolevulinate from glycine
Step 1 of 1: 5-aminolevulinate synthase (EC 2.3.1.37). Genes: ENSHBUG00000010375.1 (A0A3Q2VDG1), ENSHBUG00000010609.1 (A0A3Q2VDK0)
  succinyl-CoA + glycine + H(+) = 5-aminolevulinate + CO2 + CoA [RHEA:12921]

Sub-pathway: coproporphyrinogen-III from 5-aminolevulinate
Step 1 of 4: porphobilinogen synthase (EC 4.2.1.24). Genes: ENSHBUG00000000318.1 (A0A3Q2WZX7)
  2 5-aminolevulinate = porphobilinogen + 2 H2O + H(+) [RHEA:24064]
Step 2 of 4: hydroxymethylbilane synthase (EC 2.5.1.61). Genes: ENSHBUG00000019723.1 (A0A3Q2W8F8)
  4 porphobilinogen + H2O = hydroxymethylbilane + 4 NH4(+) [RHEA:13185]
Step 3 of 4: uroporphyrinogen-III synthase (EC 4.2.1.75). Genes: ENSHBUG00000019555.1 (A0A3Q2VXT6)
  hydroxymethylbilane = uroporphyrinogen III + H2O [RHEA:18965]
Step 4 of 4: uroporphyrinogen decarboxylase (EC 4.1.1.37). Genes: ENSHBUG00000011972.1 (A0A3Q2VGR0)
  uroporphyrinogen III + 4 H(+) = coproporphyrinogen III + 4 CO2 [RHEA:19865]
  uroporphyrinogen I + 4 H(+) = coproporphyrinogen I + 4 CO2 [RHEA:31239]

Sub-pathway: protoporphyrin-IX from protoporphyrinogen-IX
Step 1 of 1: protoporphyrinogen oxidase (EC 1.3.3.4). Genes: ENSHBUG00000011153.1 (A0A3Q2VN51)
  protoporphyrinogen IX + 3 O2 = protoporphyrin IX + 3 H2O2 [RHEA:25576]

Not placed at a step:
Other members. Genes: ENSHBUG00000023038.1 (A0A3Q2W7M7), ENSHBUG00000019723.1 (A0A3Q3CXJ9)
